Organism: Rattus norvegicus (translated from human by orthology)

Regulation collected from pathway and interaction resources:
1. A0A0G2JSI8 regulates transcription of [this gene product] [HTRIdb; PMID 20610535]

Target: A6K2Q5
Identifier: A6K2Q5